MapMan bin: Cell cycle organisation > organelle division > plastid division > ARC5-recruitment factor (PDV)
Species: Helianthus annuus
Database: MapMan bin assignment (PLAZA 5.0)
Identifier: 13.6.1.4
Parent bin: Cell cycle organisation > organelle division > plastid division

Genes assigned to this bin (2):
- HanXRQChr10g0307141
- HanXRQChr14g0462811
